EMBL GEMs Denitrobacterium detoxificans NPOH1: Glycine, serine, alanine, and threonine metabolism
Organism: Denitrobacterium detoxificans NPOH1
3 reactions and 2 genes.
The model file names no subsystems; reactions are grouped by the subsystem or pathway that their identifiers have in BiGG, VMH, KEGG or MetaCyc, so a group may be only a fragment of its pathway.

1. HSDx, EC 1.1.1.3
   L-Homoserine + NAD+ <-> L-Aspartate 4-semialdehyde + H+ + NADH  (cytosol)
   Genes: WP_066664079.1

2. L-allo-Threonine Aldolase (THRA2i), EC 4.1.2.5
   L-Allo-threonine -> Acetaldehyde + Glycine  (cytosol)
   Genes: WP_066663787.1

3. Threonine aldolase (THRAi), EC 4.1.2.5
   L-Threonine -> Acetaldehyde + Glycine  (cytosol)
   Genes: WP_066663787.1